Vesicle trafficking > multi-pathway trafficking regulation > clathrin coated vesicle (CCV) machinery > CCV accessory factor activities > clathrin cargo adaptor (Epsin)
Marchantia polymorpha, MapMan bin assignment (MapMan store resource 538)

Identifier: 22.5.1.8.6
Parent bin: Vesicle trafficking > multi-pathway trafficking regulation > clathrin coated vesicle (CCV) machinery > CCV accessory factor activities

Genes assigned to this bin (1):
- mapoly0035s0061
